Organism: Cardamine hirsuta
Source: MapMan bin assignment (PLAZA 5.0)

Genes assigned to this bin (4):
CARHR047030, CARHR149260, CARHR162750, CARHR209670

MapMan bin: Redox homeostasis > ascorbate-based redox regulation > monodehydroascorbate reductase (MDAR)
Identifier: 10.5.2
Parent bin: Redox homeostasis > ascorbate-based redox regulation
